# Chlorocyclohexane and chlorobenzene degradation - Mycolicibacterium fallax
KEGG pathway mfx00361
Organism: Mycolicibacterium fallax (Prokaryotes > Bacteria > Actinomycetota > Mycolicibacterium)
Derived from the reference map by orthology, which does not show that the pathway is active here.
Class: Metabolism > Xenobiotics biodegradation and metabolism

Reactions
2,5-Dichloro-carboxymethylenebut-2-en-4-olide => 2,5-Dichloro-4-oxohex-2-enedioate. 2,5-Dichloro-carboxymethylenebut-2-en-4-olide + H2O <=> 2,5-Dichloro-4-oxohex-2-enedioate (R06835, EC 3.1.1.45). Catalysed by carboxymethylenebutenolidase: MFAL_03820.
cis-2-Chloro-4-carboxymethylenebut-2-en-1,4-olide => 2-Chloromaleylacetate. cis-2-Chloro-4-carboxymethylenebut-2-en-1,4-olide + H2O <=> 2-Chloromaleylacetate (R05511, EC 3.1.1.45). Catalysed by carboxymethylenebutenolidase: MFAL_03820.
trans-4-Carboxymethylenebut-2-en-4-olide => 2-Maleylacetate. trans-4-Carboxymethylenebut-2-en-4-olide + H2O <=> 2-Maleylacetate (R06838, EC 3.1.1.45). Catalysed by carboxymethylenebutenolidase: MFAL_03820.
cis-4-Carboxymethylenebut-2-en-4-olide => 2-Maleylacetate. cis-4-Carboxymethylenebut-2-en-4-olide + H2O <=> 2-Maleylacetate (R03893, EC 3.1.1.45). Catalysed by carboxymethylenebutenolidase: MFAL_03820.
Protoanemonin => cis-Acetylacrylate. Protoanemonin + H2O <=> cis-Acetylacrylate (R05510, EC 3.1.1.45). Catalysed by carboxymethylenebutenolidase: MFAL_03820.
2,3,5-Trichlorodienelactone => 2,3,5-Trichloromaleylacetate. 2,3,5-Trichlorodienelactone + H2O <=> 2,3,5-Trichloromaleylacetate (R09136, EC 3.1.1.45). Catalysed by carboxymethylenebutenolidase: MFAL_03820.
